Organism: Mycolicibacterium vulneris. Proteins placed by automatic annotation (unreviewed entries).

Member: enoyl-[acyl-carrier-protein] reductase (NADH) (EC 1.3.1.9). Genes: B8W69_08525 (A0A1X2L6Z5)
  a 2,3-saturated acyl-[ACP] + NAD(+) = a (2E)-enoyl-[ACP] + NADH + H(+) [RHEA:10240]
  a 2,3-saturated acyl-CoA + NAD(+) = a (2E)-enoyl-CoA + NADH + H(+) [RHEA:18177]
Other members. Genes: B8W69_23100 (A0A1X2KQ28), B8W69_21135 (A0A1X2KS85), B8W69_21130 (A0A1X2KSA6)

Pathway: mycolic acid biosynthesis (lipid metabolism) in Mycolicibacterium vulneris.
